CDP-diacylglycerol biosynthesis in Caldicellulosiruptor changbaiensis

Class: Phospholipid metabolism. Proteins placed by automatic annotation (unreviewed entries).

Sub-pathway: CDP-diacylglycerol from sn-glycerol 3-phosphate
Step 3 of 3: phosphatidate cytidylyltransferase (EC 2.7.7.41). Genes: ELD05_09255 (A0A3T0D6T0)
  a 1,2-diacyl-sn-glycero-3-phosphate + CTP + H(+) = a CDP-1,2-diacyl-sn-glycerol + diphosphate [RHEA:16229]
